Pathway: Mucin type O-glycan biosynthesis - Neoarius graeffei (lesser salmon catfish)
KEGG pathway ngra00512
Organism: Neoarius graeffei (lesser salmon catfish) (Eukaryotes > Animals > Fishes > Siluriformes)
Genes are placed on KEGG's reference pathway by orthology. The organism may not use every step.
Class: Metabolism > Glycan biosynthesis and metabolism

[O-glycan biosynthesis, mucin type core (module M00056, partly present)]
(1) [Protein]-L-serine + UDP-N-acetyl-D-galactosamine => Tn antigen. UDP-N-acetyl-D-galactosamine + [Protein]-L-serine <=> UDP + Tn antigen (R05907, EC 2.4.1.41). Catalysed by polypeptide N-acetylgalactosaminyltransferase: galnt1 (132867326), galnt9 (132872198), galnt14 (132872701), galnt11 (132887143), galnt2 (132889640), galntl6 (132889754), galnt7 (132889755), 132890946, galnt18a (132891006), galnt13 (132891875), galnt3 (132891936), 132892041, galnt16 (132893913), galnt10 (132895095), galnt6 (132896563), galnt18b (132899156), galnt4 (132900592), galnt12 (132900593), galnt17 (132901354).
(2) Tn antigen => Thomsen-Friedenreich antigen. UDP-D-galactose + Tn antigen <=> UDP + Thomsen-Friedenreich antigen (R05908, EC 2.4.1.122). Catalysed by glycoprotein-N-acetylgalactosamine 3-beta-galactosyltransferase: c1galt1lb (132885510), c1galt1la (132897117); C1GALT1-specific chaperone 1: c1galt1c1 (132890132).
(3) Thomsen-Friedenreich antigen => (Gal)1 (GalNAc)1 (GlcNAc)1 (Ser/Thr)1. UDP-N-acetyl-D-glucosamine + Thomsen-Friedenreich antigen <=> UDP + G00025 (R05912, EC 2.4.1.102). Catalysed by beta-1,3-galactosyl-O-glycosyl-glycoprotein beta-1,6-N-acetylglucosaminyltransferase: 132892438, 132892439, 132892440, 132892441, 132892889; N-acetylglucosaminyltransferase 3, mucin type: gcnt3 (132873629); beta-1,6-N-acetylglucosaminyltransferase 4: gcnt4a (132872255).
(4) From the product of step 1: Tn antigen => (GalNAc)1 (GlcNAc)1 (Ser/Thr)1. Reaction R05909. No gene is listed for this step.
(5) (GalNAc)1 (GlcNAc)1 (Ser/Thr)1 => (GalNAc)1 (GlcNAc)2 (Ser/Thr)1. UDP-N-acetyl-D-glucosamine + G00028 <=> UDP + G00029 (R05915, EC 2.4.1.148). Catalysed by N-acetylglucosaminyltransferase 3, mucin type: gcnt3.
(6) From the product of step 1: Tn antigen => (GalNAc)1 (GlcNAc)1 (Ser/Thr)1. UDP-N-acetyl-D-glucosamine + Tn antigen <=> UDP + G00031 (R05910, EC 2.4.1.102). Catalysed by beta-1,3-galactosyl-O-glycosyl-glycoprotein beta-1,6-N-acetylglucosaminyltransferase: 132892438, 132892439, 132892440, 132892441, 132892889.

[Further reactions]
  Tn antigen => Sialyl-Tn antigen. CMP-N-acetylneuraminate + Tn antigen <=> CMP + Sialyl-Tn antigen (R05911, EC 2.4.3.3). Catalysed by alpha-N-acetylgalactosaminide alpha-2,6-sialyltransferase (sialyltransferase 7A): 132898612.
  Thomsen-Friedenreich antigen => Sialyl T antigen. CMP-N-acetylneuraminate + Thomsen-Friedenreich antigen <=> CMP + Sialyl T antigen (R05913, EC 2.4.3.4). Catalysed by beta-galactoside alpha-2,3-sialyltransferase (sialyltransferase 4A): 132875002; beta-galactoside alpha-2,3-sialyltransferase (sialyltransferase 4B): st3gal2 (132887988).
  Sialyl T antigen => (Gal)1 (GalNAc)1 (Neu5Ac)2 (Ser/Thr)1. CMP-N-acetylneuraminate + Sialyl T antigen <=> CMP + G00027 (R05914, EC 2.4.3.3, 2.4.3.7). Catalysed by N-acetylgalactosaminide alpha-2,6-sialyltransferase (sialyltransferase 7C): st6galnac3 (132891410); N-acetylgalactosaminide alpha-2,6-sialyltransferase (sialyltransferase 7D): st6galnac4 (132895256); alpha-N-acetylgalactosaminide alpha-2,6-sialyltransferase (sialyltransferase 7A): 132898612; alpha-N-acetylgalactosaminide alpha-2,6-sialyltransferase (sialyltransferase 7B): 132898554, 132898556.
  Thomsen-Friedenreich antigen => (Gal)1 (GalNAc)1 (Neu5Ac)1 (Ser/Thr)1. CMP-N-acetylneuraminate + Thomsen-Friedenreich antigen <=> CMP + G10794 (R12704, EC 2.4.3.3). Catalysed by alpha-N-acetylgalactosaminide alpha-2,6-sialyltransferase (sialyltransferase 7A): 132898612; alpha-N-acetylgalactosaminide alpha-2,6-sialyltransferase (sialyltransferase 7B): 132898554, 132898556.
  Thomsen-Friedenreich antigen => (Gal)1 (GalNAc)1 (GlcNAc)1 (Ser/Thr)1. UDP-N-acetyl-D-glucosamine + Thomsen-Friedenreich antigen <=> UDP + G13153 (R12705). Catalysed by beta-1,3-N-acetylglucosaminyltransferase 3: 132892666, 132892667, 132892668, 132893473.
  (GalNAc)1 (GlcNAc)1 (Ser/Thr)1 => (Gal)1 (GalNAc)1 (GlcNAc)1 (Ser/Thr)1. UDP-D-galactose + G00031 <=> UDP + G00032 (R07628, EC 2.4.1.-). Catalysed by beta-1,4-galactosyltransferase 5: b4galt5 (132896368).
